# Kdelr1
Organism: Mus musculus (translated from human by orthology)
Identifier: Q99JH8
Protein name: ER lumen protein-retaining receptor 1

Regulation collected from pathway and interaction resources:
Prkaca (cAMP-dependent protein kinase catalytic subunit alpha) activates Kdelr1 [PhosphoSite, SIGNOR, iPTMnet; PMID 14517323]
Phosphorylation at Ser209 by Prkaca [PhosphoSite, SIGNOR; PMID 14517323]
Binding partners, no direction known: Arf1 [HPRD, SPIKE, Wang; PMID 11703931, 16189514]; Arfgap1 [BioGRID, HPRD, Lit-BM-17, SPIKE, Wang; PMID 11703931, 9405360, 16189514]; Copb1 [HINT, HPRD, Lit-BM-17, SPIKE; PMID 11703931, 19109439, 16713569]